One subsystem of Photobacterium_phosphoreum_S20_bc16__testmultiplegenomes.RAST.fbamodel (TheMEMOLab/SalmonMicrobialGenomeAtlas_SMGA), a genome-scale metabolic model of Photobacterium phosphoreum: 64 reactions and 42 genes.
The model file names no subsystems; reactions are grouped by the subsystem or pathway that their identifiers have in BiGG, VMH, KEGG or MetaCyc, so a group may be only a fragment of its pathway.

1. ATP:CMP phosphotransferase, EC 2.7.4.14, 2.7.4.25
   ATP + CMP + H+ <-> ADP + CDP  (cytosol_0)
   Genes: Photobacterium_phosphoreum_S20_bc16__testmultiplegenomes.RAST.CDS.737

2. 2'-Deoxycytidine diphosphate:oxidized-thioredoxin 2'-oxidoreductase, EC 1.17.4.1
   CDP + trdrd -> H2O + dCDP + trdox  (cytosol_0)
   Genes: (Photobacterium_phosphoreum_S20_bc16__testmultiplegenomes.RAST.CDS.259 and Photobacterium_phosphoreum_S20_bc16__testmultiplegenomes.RAST.CDS.258 and Photobacterium_phosphoreum_S20_bc16__testmultiplegenomes.RAST.CDS.260) or Photobacterium_phosphoreum_S20_bc16__testmultiplegenomes.RAST.CDS.754 or Photobacterium_phosphoreum_S20_bc16__testmultiplegenomes.RAST.CDS.753

3. ATP dCDP phosphotransferase, EC 2.7.4.6
   ATP + dCDP <-> ADP + dCTP  (cytosol_0)
   Genes: Photobacterium_phosphoreum_S20_bc16__testmultiplegenomes.RAST.CDS.1166

4. dCTP:cytidine 5'-phosphotransferase, EC 2.7.1.48
   dCTP + Cytidine <-> CMP + H+ + dCDP  (cytosol_0)
   Genes: Photobacterium_phosphoreum_S20_bc16__testmultiplegenomes.RAST.CDS.2761

5. ATP dCMP phosphotransferase, EC 2.7.4.14, 2.7.4.25
   ATP + H+ + dCMP <-> ADP + dCDP  (cytosol_0)
   Genes: Photobacterium_phosphoreum_S20_bc16__testmultiplegenomes.RAST.CDS.737

6. dCTP:uridine 5'-phosphotransferase, EC 2.7.1.48
   Uridine + dCTP <-> H+ + UMP + dCDP  (cytosol_0)
   Genes: Photobacterium_phosphoreum_S20_bc16__testmultiplegenomes.RAST.CDS.2761

7. dATP:uridine 5'-phosphotransferase, EC 2.7.1.48
   dATP + Uridine <-> H+ + UMP + dADP  (cytosol_0)
   Genes: Photobacterium_phosphoreum_S20_bc16__testmultiplegenomes.RAST.CDS.2761

8. Uridine 5'-monophosphate phosphohydrolase, EC 3.1.3.5
   H2O + UMP -> Phosphate + Uridine  (cytosol_0)
   Genes: (Photobacterium_phosphoreum_S20_bc16__testmultiplegenomes.RAST.CDS.2284 or Photobacterium_phosphoreum_S20_bc16__testmultiplegenomes.RAST.CDS.1199 or Photobacterium_phosphoreum_S20_bc16__testmultiplegenomes.RAST.CDS.1838) or (Photobacterium_phosphoreum_S20_bc16__testmultiplegenomes.RAST.CDS.4057 or Photobacterium_phosphoreum_S20_bc16__testmultiplegenomes.RAST.CDS.3150 or Photobacterium_phosphoreum_S20_bc16__testmultiplegenomes.RAST.CDS.2750 or Photobacterium_phosphoreum_S20_bc16__testmultiplegenomes.RAST.CDS.2462) or Photobacterium_phosphoreum_S20_bc16__testmultiplegenomes.RAST.CDS.2284

9. dTTP:uridine 5'-phosphotransferase, EC 2.7.1.48
   Uridine + TTP -> H+ + UMP + dTDP  (cytosol_0)
   Genes: Photobacterium_phosphoreum_S20_bc16__testmultiplegenomes.RAST.CDS.2761

10. dGTP:uridine 5'-phosphotransferase, EC 2.7.1.48
   dGTP + Uridine <-> H+ + UMP + dGDP  (cytosol_0)
   Genes: Photobacterium_phosphoreum_S20_bc16__testmultiplegenomes.RAST.CDS.2761

11. ATP UMP phosphotransferase, EC 2.7.4.14, 2.7.4.22, 2.7.4.4
   ATP + H+ + UMP <-> ADP + UDP  (cytosol_0)
   Genes: Photobacterium_phosphoreum_S20_bc16__testmultiplegenomes.RAST.CDS.2369

12. dUTP:uridine 5'-phosphotransferase, EC 2.7.1.48
   Uridine + dUTP <-> H+ + UMP + dUDP  (cytosol_0)
   Genes: Photobacterium_phosphoreum_S20_bc16__testmultiplegenomes.RAST.CDS.2761

13. ITP:uridine 5'-phosphotransferase, EC 2.7.1.48
   ITP + Uridine <-> H+ + IDP + UMP  (cytosol_0)
   Genes: Photobacterium_phosphoreum_S20_bc16__testmultiplegenomes.RAST.CDS.2761

14. ITP:cytidine 5'-phosphotransferase, EC 2.7.1.48
   ITP + Cytidine <-> CMP + H+ + IDP  (cytosol_0)
   Genes: Photobacterium_phosphoreum_S20_bc16__testmultiplegenomes.RAST.CDS.2761

15. dUTP:cytidine 5'-phosphotransferase, EC 2.7.1.48
   dUTP + Cytidine <-> CMP + H+ + dUDP  (cytosol_0)
   Genes: Photobacterium_phosphoreum_S20_bc16__testmultiplegenomes.RAST.CDS.2761

16. ATP dUDP phosphotransferase, EC 2.7.4.6
   ATP + dUDP <-> ADP + dUTP  (cytosol_0)
   Genes: Photobacterium_phosphoreum_S20_bc16__testmultiplegenomes.RAST.CDS.1166

17. dUTP nucleotidohydrolase, EC 3.6.1.19, 3.6.1.23
   H2O + dUTP -> PPi + 2 H+ + dUMP  (cytosol_0)
   Genes: Photobacterium_phosphoreum_S20_bc16__testmultiplegenomes.RAST.CDS.1930

18. ATP dUMP phosphotransferase, EC 2.7.4.4, 2.7.4.9
   ATP + H+ + dUMP <-> ADP + dUDP  (cytosol_0)
   Genes: Photobacterium_phosphoreum_S20_bc16__testmultiplegenomes.RAST.CDS.2783

19. 2 Deoxyuridine 5 monophosphate phosphohydrolase, EC 3.1.3.5
   H2O + dUMP -> Phosphate + Deoxyuridine  (cytosol_0)
   Genes: Photobacterium_phosphoreum_S20_bc16__testmultiplegenomes.RAST.CDS.2284 or Photobacterium_phosphoreum_S20_bc16__testmultiplegenomes.RAST.CDS.2284 or (Photobacterium_phosphoreum_S20_bc16__testmultiplegenomes.RAST.CDS.3150 or Photobacterium_phosphoreum_S20_bc16__testmultiplegenomes.RAST.CDS.4057 or Photobacterium_phosphoreum_S20_bc16__testmultiplegenomes.RAST.CDS.2462 or Photobacterium_phosphoreum_S20_bc16__testmultiplegenomes.RAST.CDS.2750) or (Photobacterium_phosphoreum_S20_bc16__testmultiplegenomes.RAST.CDS.1199 or Photobacterium_phosphoreum_S20_bc16__testmultiplegenomes.RAST.CDS.2284 or Photobacterium_phosphoreum_S20_bc16__testmultiplegenomes.RAST.CDS.1838)

20. ATP:deoxyuridine 5'-phosphotransferase, EC 2.7.1.21
   ATP + Deoxyuridine -> ADP + H+ + dUMP  (cytosol_0)
   Genes: Photobacterium_phosphoreum_S20_bc16__testmultiplegenomes.RAST.CDS.849

21. 5,10-Methylenetetrahydrofolate:dUMP C-methyltransferase, EC 2.1.1.45
   5-10-Methylenetetrahydrofolate + dUMP -> dTMP + Dihydrofolate  (cytosol_0)
   Genes: Photobacterium_phosphoreum_S20_bc16__testmultiplegenomes.RAST.CDS.1329

22. Thymidylate 5'-phosphohydrolase, EC 3.1.3.35, 3.1.3.5
   H2O + dTMP -> Phosphate + Thymidine  (cytosol_0)
   Genes: (Photobacterium_phosphoreum_S20_bc16__testmultiplegenomes.RAST.CDS.1838 or Photobacterium_phosphoreum_S20_bc16__testmultiplegenomes.RAST.CDS.2284 or Photobacterium_phosphoreum_S20_bc16__testmultiplegenomes.RAST.CDS.1199) or (Photobacterium_phosphoreum_S20_bc16__testmultiplegenomes.RAST.CDS.3150 or Photobacterium_phosphoreum_S20_bc16__testmultiplegenomes.RAST.CDS.4057 or Photobacterium_phosphoreum_S20_bc16__testmultiplegenomes.RAST.CDS.2462 or Photobacterium_phosphoreum_S20_bc16__testmultiplegenomes.RAST.CDS.2750) or Photobacterium_phosphoreum_S20_bc16__testmultiplegenomes.RAST.CDS.2284

23. thymidine phosphate deoxy alpha D ribosyltransferase, EC 2.4.2.2, 2.4.2.4
   Phosphate + Thymidine <-> Thymine + deoxyribose-1-phosphate  (cytosol_0)
   Genes: Photobacterium_phosphoreum_S20_bc16__testmultiplegenomes.RAST.CDS.1277

24. deoxyuridine:orthophosphate 2-deoxy-D-ribosyltransferase, EC 2.4.2.1, 2.4.2.23, 2.4.2.3
   Phosphate + Deoxyuridine <-> Uracil + deoxyribose-1-phosphate  (cytosol_0)
   Genes: Photobacterium_phosphoreum_S20_bc16__testmultiplegenomes.RAST.CDS.4003 or Photobacterium_phosphoreum_S20_bc16__testmultiplegenomes.RAST.CDS.2578 or Photobacterium_phosphoreum_S20_bc16__testmultiplegenomes.RAST.CDS.1275

25. UMP diphosphate phospho alpha D ribosyltransferase, EC 2.4.2.9
   Uracil + PRPP -> PPi + H+ + UMP  (cytosol_0)
   Genes: Photobacterium_phosphoreum_S20_bc16__testmultiplegenomes.RAST.CDS.2411

26. Uridine phosphate alpha D ribosyltransferase, EC 2.4.2.2, 2.4.2.3
   Phosphate + Uridine <-> Uracil + Ribose 1-phosphate  (cytosol_0)
   Genes: Photobacterium_phosphoreum_S20_bc16__testmultiplegenomes.RAST.CDS.2810

27. ATP:thymidine 5'-phosphotransferase, EC 2.7.1.21
   ATP + Thymidine -> ADP + H+ + dTMP  (cytosol_0)
   Genes: Photobacterium_phosphoreum_S20_bc16__testmultiplegenomes.RAST.CDS.849

28. ATP:dTMP phosphotransferase, EC 2.7.4.12, 2.7.4.13, 2.7.4.9
   ATP + H+ + dTMP <-> ADP + dTDP  (cytosol_0)
   Genes: Photobacterium_phosphoreum_S20_bc16__testmultiplegenomes.RAST.CDS.2783

29. ATP dTDP phosphotransferase, EC 2.7.4.6
   ATP + dTDP <-> ADP + TTP  (cytosol_0)
   Genes: Photobacterium_phosphoreum_S20_bc16__testmultiplegenomes.RAST.CDS.1166

30. dTTP:cytidine 5'-phosphotransferase, EC 2.7.1.48
   TTP + Cytidine -> CMP + H+ + dTDP  (cytosol_0)
   Genes: Photobacterium_phosphoreum_S20_bc16__testmultiplegenomes.RAST.CDS.2761

31. dGTP:cytidine 5'-phosphotransferase, EC 2.7.1.48
   dGTP + Cytidine <-> CMP + H+ + dGDP  (cytosol_0)
   Genes: Photobacterium_phosphoreum_S20_bc16__testmultiplegenomes.RAST.CDS.2761

32. UTP:uridine 5'-phosphotransferase, EC 2.7.1.48
   UTP + Uridine -> UDP + H+ + UMP  (cytosol_0)
   Genes: Photobacterium_phosphoreum_S20_bc16__testmultiplegenomes.RAST.CDS.2761

33. GTP:uridine 5'-phosphotransferase, EC 2.7.1.48
   GTP + Uridine -> GDP + H+ + UMP  (cytosol_0)
   Genes: Photobacterium_phosphoreum_S20_bc16__testmultiplegenomes.RAST.CDS.2761

34. ATP:uridine 5'-phosphotransferase, EC 2.7.1.48
   ATP + Uridine -> ADP + H+ + UMP  (cytosol_0)
   Genes: Photobacterium_phosphoreum_S20_bc16__testmultiplegenomes.RAST.CDS.2761

35. dATP:cytidine 5'-phosphotransferase, EC 2.7.1.48
   dATP + Cytidine <-> CMP + H+ + dADP  (cytosol_0)
   Genes: Photobacterium_phosphoreum_S20_bc16__testmultiplegenomes.RAST.CDS.2761

36. dCTP aminohydrolase, EC 3.5.4.13
   H2O + H+ + dCTP -> NH3 + dUTP  (cytosol_0)
   Genes: Photobacterium_phosphoreum_S20_bc16__testmultiplegenomes.RAST.CDS.2762

37. ATP CDP phosphotransferase, EC 2.7.4.6
   ATP + CDP <-> ADP + CTP  (cytosol_0)
   Genes: Photobacterium_phosphoreum_S20_bc16__testmultiplegenomes.RAST.CDS.1166

38. 2 Deoxyuridine 5 triphosphate oxydized thioredoxin 2 oxidoreductase, EC 1.17.4.2
   CTP + trdrd -> H2O + dCTP + trdox  (cytosol_0)
   Genes: Photobacterium_phosphoreum_S20_bc16__testmultiplegenomes.RAST.CDS.3540

39. CTP aminohydrolase, EC 3.5.4.13
   H2O + CTP + H+ -> NH3 + UTP  (cytosol_0)
   Genes: Photobacterium_phosphoreum_S20_bc16__testmultiplegenomes.RAST.CDS.2762

40. Uridine triphosphate pyrophosphohydrolase, EC 3.6.1.19, 3.6.1.8
   H2O + UTP -> PPi + 2 H+ + UMP  (cytosol_0)
   Genes: Photobacterium_phosphoreum_S20_bc16__testmultiplegenomes.RAST.CDS.2277

41. UTP L glutamine amido ligase ADP forming, EC 6.3.4.2
   H2O + ATP + L-Glutamine + UTP -> ADP + Phosphate + L-Glutamate + CTP + 2 H+  (cytosol_0)
   Genes: Photobacterium_phosphoreum_S20_bc16__testmultiplegenomes.RAST.CDS.2278

42. CTP diphosphohydrolase diphosphate forming, EC 3.6.1.-, 3.6.1.65, 3.6.1.8
   H2O + CTP -> PPi + CMP + 2 H+  (cytosol_0)
   Genes: Photobacterium_phosphoreum_S20_bc16__testmultiplegenomes.RAST.CDS.2277

43. 2 Deoxyuridine 5 triphosphate oxydized thioredoxin 2 oxidoreductase, EC 1.17.4.2
   UTP + trdrd -> H2O + dUTP + trdox  (cytosol_0)
   Genes: Photobacterium_phosphoreum_S20_bc16__testmultiplegenomes.RAST.CDS.3540

44. UTP:ammonia ligase(ADP-forming), EC 6.3.4.2
   ATP + NH3 + UTP -> ADP + Phosphate + CTP + 2 H+  (cytosol_0)
   Genes: Photobacterium_phosphoreum_S20_bc16__testmultiplegenomes.RAST.CDS.2278

45. UTP:cytidine 5'-phosphotransferase, EC 2.7.1.48
   UTP + Cytidine -> UDP + CMP + H+  (cytosol_0)
   Genes: Photobacterium_phosphoreum_S20_bc16__testmultiplegenomes.RAST.CDS.2761

46. ATP UDP phosphotransferase, EC 2.7.4.6
   ATP + UDP <-> ADP + UTP  (cytosol_0)
   Genes: Photobacterium_phosphoreum_S20_bc16__testmultiplegenomes.RAST.CDS.1166

47. ATP 2 deoxy 5 hydroxymethylcytidine 5 diphosphate phosphotransferase, EC 2.7.4.6
   ATP + 2'-Deoxy-5-hydroxymethylcytidine-5'-diphosphate -> ADP + 2'-Deoxy-5-hydroxymethylcytidine-5'-triphosphate  (cytosol_0)
   Genes: Photobacterium_phosphoreum_S20_bc16__testmultiplegenomes.RAST.CDS.1166

48. 2'-Deoxycytidine 5'-monophosphate phosphohydrolase, EC 3.1.3.-, 3.1.3.5
   H2O + dCMP -> Phosphate + Deoxycytidine  (cytosol_0)
   Genes: Photobacterium_phosphoreum_S20_bc16__testmultiplegenomes.RAST.CDS.2284 or (Photobacterium_phosphoreum_S20_bc16__testmultiplegenomes.RAST.CDS.3150 or Photobacterium_phosphoreum_S20_bc16__testmultiplegenomes.RAST.CDS.4057 or Photobacterium_phosphoreum_S20_bc16__testmultiplegenomes.RAST.CDS.2462 or Photobacterium_phosphoreum_S20_bc16__testmultiplegenomes.RAST.CDS.2750) or (Photobacterium_phosphoreum_S20_bc16__testmultiplegenomes.RAST.CDS.1838 or Photobacterium_phosphoreum_S20_bc16__testmultiplegenomes.RAST.CDS.2284 or Photobacterium_phosphoreum_S20_bc16__testmultiplegenomes.RAST.CDS.1199)

49. Deoxycytidine aminohydrolase, EC 3.5.4.14, 3.5.4.5
   H2O + H+ + Deoxycytidine -> NH3 + Deoxyuridine  (cytosol_0)
   Genes: Photobacterium_phosphoreum_S20_bc16__testmultiplegenomes.RAST.CDS.218

50. UDP glucose glucophosphohydrolase, EC 3.6.1.45, 3.6.1.8, 3.6.1.9
   H2O + UDP-glucose -> 2 H+ + Glucose-1-phosphate + UMP  (cytosol_0)
   Genes: Photobacterium_phosphoreum_S20_bc16__testmultiplegenomes.RAST.CDS.2462

51. Orotidine 5 phosphate diphosphate phospho alpha D ribosyl transferase, EC 2.4.2.10
   PRPP + Orotate -> PPi + H+ + Orotidylic acid  (cytosol_0)
   Genes: Photobacterium_phosphoreum_S20_bc16__testmultiplegenomes.RAST.CDS.1928

52. orotidine 5 phosphate carboxy lyase UMP forming, EC 4.1.1.23
   H+ + Orotidylic acid -> CO2 + UMP  (cytosol_0)
   Genes: Photobacterium_phosphoreum_S20_bc16__testmultiplegenomes.RAST.CDS.731

53. (S)-Dihydroorotate amidohydrolase, EC 3.5.2.3
   H2O + S-Dihydroorotate <-> H+ + N-Carbamoyl-L-aspartate  (cytosol_0)
   Genes: Photobacterium_phosphoreum_S20_bc16__testmultiplegenomes.RAST.CDS.697

54. 2',3'-Cyclic CMP 3'-nucleotidohydrolase, EC 3.1.4.16
   H2O + 2',3'-Cyclic CMP -> H+ + 3'-CMP  (cytosol_0)
   Genes: Photobacterium_phosphoreum_S20_bc16__testmultiplegenomes.RAST.CDS.1514 or Photobacterium_phosphoreum_S20_bc16__testmultiplegenomes.RAST.CDS.2750

55. Cytidine-5'-monophosphate phosphohydrolase, EC 3.1.3.5, 3.1.3.91
   H2O + CMP -> Phosphate + Cytidine  (cytosol_0)
   Genes: (Photobacterium_phosphoreum_S20_bc16__testmultiplegenomes.RAST.CDS.1199 or Photobacterium_phosphoreum_S20_bc16__testmultiplegenomes.RAST.CDS.2284 or Photobacterium_phosphoreum_S20_bc16__testmultiplegenomes.RAST.CDS.1838) or (Photobacterium_phosphoreum_S20_bc16__testmultiplegenomes.RAST.CDS.4057 or Photobacterium_phosphoreum_S20_bc16__testmultiplegenomes.RAST.CDS.3150 or Photobacterium_phosphoreum_S20_bc16__testmultiplegenomes.RAST.CDS.2750 or Photobacterium_phosphoreum_S20_bc16__testmultiplegenomes.RAST.CDS.2462) or Photobacterium_phosphoreum_S20_bc16__testmultiplegenomes.RAST.CDS.2284

56. GTP:cytidine 5'-phosphotransferase, EC 2.7.1.-, 2.7.1.48
   GTP + Cytidine -> GDP + CMP + H+  (cytosol_0)
   Genes: Photobacterium_phosphoreum_S20_bc16__testmultiplegenomes.RAST.CDS.2761

57. ATP:cytidine 5'-phosphotransferase, EC 2.7.1.-, 2.7.1.213, 2.7.1.48
   ATP + Cytidine -> ADP + CMP + H+  (cytosol_0)
   Genes: Photobacterium_phosphoreum_S20_bc16__testmultiplegenomes.RAST.CDS.2761

58. Cytidine aminohydrolase, EC 3.5.4.5
   H2O + H+ + Cytidine -> NH3 + Uridine  (cytosol_0)
   Genes: Photobacterium_phosphoreum_S20_bc16__testmultiplegenomes.RAST.CDS.218

59. 2',3'-Cyclic UMP 3'-nucleotidohydrolase, EC 3.1.4.16
   H2O + 2',3'-Cyclic UMP -> H+ + 3'-UMP  (cytosol_0)
   Genes: Photobacterium_phosphoreum_S20_bc16__testmultiplegenomes.RAST.CDS.2750 or Photobacterium_phosphoreum_S20_bc16__testmultiplegenomes.RAST.CDS.1514

60. hydrogen carbonate L glutamine amido ligase ADP forming carbamate phosphorylating, EC 6.3.5.5
   H2O + 2 ATP + L-Glutamine + H2CO3 -> 2 ADP + Phosphate + L-Glutamate + 2 H+ + Carbamoylphosphate  (cytosol_0)
   Genes: (Photobacterium_phosphoreum_S20_bc16__testmultiplegenomes.RAST.CDS.1312 or Photobacterium_phosphoreum_S20_bc16__testmultiplegenomes.RAST.CDS.1311) and Photobacterium_phosphoreum_S20_bc16__testmultiplegenomes.RAST.CDS.1310

61. Carbamoyl-phosphate:L-aspartate carbamoyltransferase, EC 2.1.3.2
   L-Aspartate + Carbamoylphosphate -> Phosphate + H+ + N-Carbamoyl-L-aspartate  (cytosol_0)
   Genes: Photobacterium_phosphoreum_S20_bc16__testmultiplegenomes.RAST.CDS.1423 or Photobacterium_phosphoreum_S20_bc16__testmultiplegenomes.RAST.CDS.1424

62. Cytidine 5 monophosphate phosphoribohydrolase, EC 3.2.2.10
   H2O + CMP <-> ribose-5-phosphate + Cytosine  (cytosol_0)
   Genes: Photobacterium_phosphoreum_S20_bc16__testmultiplegenomes.RAST.CDS.2351

63. 2 Deoxyuridine 5 diphosphate oxidized thioredoxin 2 oxidoreductase, EC 1.17.4.1
   UDP + trdrd -> H2O + dUDP + trdox  (cytosol_0)
   Genes: (Photobacterium_phosphoreum_S20_bc16__testmultiplegenomes.RAST.CDS.260 and Photobacterium_phosphoreum_S20_bc16__testmultiplegenomes.RAST.CDS.258 and Photobacterium_phosphoreum_S20_bc16__testmultiplegenomes.RAST.CDS.259) or Photobacterium_phosphoreum_S20_bc16__testmultiplegenomes.RAST.CDS.754 or Photobacterium_phosphoreum_S20_bc16__testmultiplegenomes.RAST.CDS.753

64. NADPH oxidized thioredoxin oxidoreductase, EC 1.6.4.5, 1.8.1.9
   NADP + trdrd -> NADPH + H+ + trdox  (cytosol_0)
   Genes: Photobacterium_phosphoreum_S20_bc16__testmultiplegenomes.RAST.CDS.2741

Genes: Photobacterium_phosphoreum_S20_bc16__testmultiplegenomes.RAST.CDS.737, Photobacterium_phosphoreum_S20_bc16__testmultiplegenomes.RAST.CDS.1166, Photobacterium_phosphoreum_S20_bc16__testmultiplegenomes.RAST.CDS.2761, Photobacterium_phosphoreum_S20_bc16__testmultiplegenomes.RAST.CDS.2284, Photobacterium_phosphoreum_S20_bc16__testmultiplegenomes.RAST.CDS.3150, Photobacterium_phosphoreum_S20_bc16__testmultiplegenomes.RAST.CDS.4057, Photobacterium_phosphoreum_S20_bc16__testmultiplegenomes.RAST.CDS.2462, Photobacterium_phosphoreum_S20_bc16__testmultiplegenomes.RAST.CDS.2750, Photobacterium_phosphoreum_S20_bc16__testmultiplegenomes.RAST.CDS.1838, Photobacterium_phosphoreum_S20_bc16__testmultiplegenomes.RAST.CDS.1199, Photobacterium_phosphoreum_S20_bc16__testmultiplegenomes.RAST.CDS.3540, Photobacterium_phosphoreum_S20_bc16__testmultiplegenomes.RAST.CDS.731, Photobacterium_phosphoreum_S20_bc16__testmultiplegenomes.RAST.CDS.1928, Photobacterium_phosphoreum_S20_bc16__testmultiplegenomes.RAST.CDS.697, Photobacterium_phosphoreum_S20_bc16__testmultiplegenomes.RAST.CDS.1514, Photobacterium_phosphoreum_S20_bc16__testmultiplegenomes.RAST.CDS.2277, Photobacterium_phosphoreum_S20_bc16__testmultiplegenomes.RAST.CDS.1277, Photobacterium_phosphoreum_S20_bc16__testmultiplegenomes.RAST.CDS.849, Photobacterium_phosphoreum_S20_bc16__testmultiplegenomes.RAST.CDS.2411, Photobacterium_phosphoreum_S20_bc16__testmultiplegenomes.RAST.CDS.2278, Photobacterium_phosphoreum_S20_bc16__testmultiplegenomes.RAST.CDS.1423, Photobacterium_phosphoreum_S20_bc16__testmultiplegenomes.RAST.CDS.1424, Photobacterium_phosphoreum_S20_bc16__testmultiplegenomes.RAST.CDS.2762, Photobacterium_phosphoreum_S20_bc16__testmultiplegenomes.RAST.CDS.1312, Photobacterium_phosphoreum_S20_bc16__testmultiplegenomes.RAST.CDS.1311, Photobacterium_phosphoreum_S20_bc16__testmultiplegenomes.RAST.CDS.1310, Photobacterium_phosphoreum_S20_bc16__testmultiplegenomes.RAST.CDS.2810, Photobacterium_phosphoreum_S20_bc16__testmultiplegenomes.RAST.CDS.2783, Photobacterium_phosphoreum_S20_bc16__testmultiplegenomes.RAST.CDS.218, Photobacterium_phosphoreum_S20_bc16__testmultiplegenomes.RAST.CDS.2351, Photobacterium_phosphoreum_S20_bc16__testmultiplegenomes.RAST.CDS.259, Photobacterium_phosphoreum_S20_bc16__testmultiplegenomes.RAST.CDS.258, Photobacterium_phosphoreum_S20_bc16__testmultiplegenomes.RAST.CDS.260, Photobacterium_phosphoreum_S20_bc16__testmultiplegenomes.RAST.CDS.754, Photobacterium_phosphoreum_S20_bc16__testmultiplegenomes.RAST.CDS.753, Photobacterium_phosphoreum_S20_bc16__testmultiplegenomes.RAST.CDS.2369, Photobacterium_phosphoreum_S20_bc16__testmultiplegenomes.RAST.CDS.4003, Photobacterium_phosphoreum_S20_bc16__testmultiplegenomes.RAST.CDS.2578, Photobacterium_phosphoreum_S20_bc16__testmultiplegenomes.RAST.CDS.1275, Photobacterium_phosphoreum_S20_bc16__testmultiplegenomes.RAST.CDS.1930, Photobacterium_phosphoreum_S20_bc16__testmultiplegenomes.RAST.CDS.2741, Photobacterium_phosphoreum_S20_bc16__testmultiplegenomes.RAST.CDS.1329

Subsystem: Pyrimidine metabolism